Organism: Xenopus tropicalis

Inferred computationally, by protein orthology, from the curated human pathway; names of forms and residue numbers follow that pathway's proteins.

Steps, following the curated links (steps without a link are placed after those that make their inputs):

Step 1: CYB5A:heme reduces Asc.- to AscH-
Inputs: Asc.- [cytosol] + CYB5A:heme [mitochondrial outer membrane]
Outputs: AscH- [cytosol] + CYB5A:ferriheme [mitochondrial outer membrane]
Catalyst: CYB5A:heme [mitochondrial outer membrane], alcohol dehydrogenase (NADP+) activity (EC 1.1.1.2)
Where:
  Asc.- = monodehydro-L-ascorbate(1-)
  CYB5A:heme = complex of heme, CYB5A
  heme = ferroheme b(2-)
  AscH- = L-ascorbate
  CYB5A:ferriheme = complex of FeHM, CYB5A
  FeHM = ferriheme b
References, PMID: 7668255, 17222174
Leads to: step 2

Step 2: CYB5R3:FAD reduces CYB5A:ferriheme to CYB5A:heme
Inputs: H+ [cytosol] + CYB5A:ferriheme [mitochondrial outer membrane] + NADH [cytosol]
Outputs: CYB5A:heme [mitochondrial outer membrane] + NAD [cytosol]
Catalyst: CYB5R3:FAD [mitochondrial outer membrane], cytochrome-b5 reductase activity, acting on NAD(P)H (EC 1.6.2.2)
Where:
  CYB5R3:FAD = complex of FAD(3-), MyrG-CYB5R3(2-301) (cyb5r3)
  MyrG-CYB5R3(2-301) (cyb5r3): with N-myristoylglycine at 2
References, PMID: 8513896, 7668255
Leads to: step 1

Step 3: Dehydroascorbate transport across the plasma membrane
Inputs: DHA [extracellular region]
Outputs: DHA [cytosol]
Catalyst: GLUT1,3 [plasma membrane], dehydroascorbic acid transmembrane transporter activity
Where:
  DHA = L-dehydroascorbate
  GLUT1,3 = any of SLC2A1, SLC2A3
References, PMID: 10862609, 9228080
Leads to: step 4

Step 4: GSTO dimers reduce DeHA to AscH-
Inputs: 2 GSH + DHA
Outputs: AscH- + GSSG
Location: cytosol
Catalyst: GSTO dimers, glutathione dehydrogenase (ascorbate) activity (EC 1.8.5.1)
Where:
  GSH = glutathionate(1-)
  GSSG = glutathione disulfide(2-)
  GSTO dimers = any of GSTO2 dimer, GSTO1 dimer
  GSTO2 dimer = complex of 2 Homologues of GSTO2
  Homologues of GSTO2 = any of LOC100498331, gsto1, GSTO2
  GSTO1 dimer = complex of 2 gsto2
References, PMID: 16399380, 15970797, 10783391
Leads on, in another pathway, to: glutathione disulfide + NADPH + H(+) => 2 glutathione + NADP(+)

Step 5: Ascorbate transport across the plasma membrane
Inputs: 2 Na+ [extracellular region] + AscH- [extracellular region]
Outputs: AscH- [cytosol] + 2 Na+ [cytosol]
Catalyst: SLC23A1,2 [plasma membrane], L-ascorbic acid transmembrane transporter activity
Where:
  SLC23A1,2 = any of slc23a1, slc23a2
References, PMID: 11396616, 10471399, 10556521, 10556483

Members (9): LOC100498331, cyb5a, cyb5r3, gsto1, gsto2, slc23a1, slc23a2, slc2a1, slc2a3

These steps make up the pathway: Vitamin C (ascorbate) metabolism
Reactome R-XTR-196836; GO: L-ascorbic acid metabolic process (GO:0019852)

Parent pathway: Metabolism of water-soluble vitamins and cofactors

References, PMID: 17222174